Babesia microti strain RI

Carbohydrate-active enzymes of this genome, by CAZy family (locus or protein name [GenBank protein]).
Taxonomy ID: 1133968
Lineage: cellular organisms; Eukaryota; Sar; Alveolata; Apicomplexa; Aconoidasida; Piroplasmida; Babesiidae; Babesia; Babesia microti
GlycosylTransferases (GT) in 6 proteins; Carbohydrate-Binding Modules (CBM) in 2 proteins

GT2
  BBM_I00170 [CCF72504.1]
GT4
  BBM_III06895 [CCF75574.1]
GT50
  BBM_II03765 [CCF73903.1]
GT76
  BBM_III07545 [CCF75699.1]
GT98
  BMR1_01G03025 [SIO73436.1]
CBM20+GT20
  BBM_I03385 [CCF73134.1]
CBM48
  BBM_II01095 [CCF73383.1]